MapMan bin: Photosynthesis > photophosphorylation > linear electron flow > ferredoxin-NADP reductase (FNR) activity > ferredoxin-NADP oxidoreductase
Species: Musa acuminata
Database: MapMan bin assignment (PLAZA 5.0)
Identifier: 1.1.5.2.1
Parent bin: Photosynthesis > photophosphorylation > linear electron flow > ferredoxin-NADP reductase (FNR) activity

Genes assigned to this bin (3):
- Ma04_g22620
- Ma08_g13800
- Ma11_g01370
